MapMan bin: Solute transport > carrier-mediated transport > CPA superfamily > CPA-1 family > proton:cation antiporter (NHX)
Species: Cenchrus purpureus
Database: MapMan bin assignment (PLAZA 5.0)
Identifier: 24.2.8.1.1
Parent bin: Solute transport > carrier-mediated transport > CPA superfamily > CPA-1 family

Genes assigned to this bin (10):
GWHGAORA016398, GWHGAORA005886, GWHGAORA000180, GWHGAORA006009, GWHGAORA049878, GWHGAORA004559, GWHGAORA037039, GWHGAORA039412, GWHGAORA043263, GWHGAORA012077
